Organism: Immundisolibacter cernigliae. Proteins placed by automatic annotation (unreviewed entries).

Sub-pathway: precorrin-2 from uroporphyrinogen III
Step 1 of 1: uroporphyrinogen-III C-methyltransferase (EC 2.1.1.107); sirohydrochlorin ferrochelatase (EC 4.99.1.4); precorrin-2 dehydrogenase (EC 1.3.1.76). Genes: cysG (PG2T_07305, A0A1B1YXU8)
  uroporphyrinogen III + 2 S-adenosyl-L-methionine = precorrin-2 + 2 S-adenosyl-L-homocysteine + H(+) [RHEA:32459]
  siroheme + 2 H(+) = sirohydrochlorin + Fe(2+) [RHEA:24360]
  precorrin-2 + NAD(+) = sirohydrochlorin + NADH + 2 H(+) [RHEA:15613]

Pathway: siroheme biosynthesis (porphyrin-containing compound metabolism) in Immundisolibacter cernigliae.
